Organism: Amycolatopsis dendrobii. Proteins placed by automatic annotation (unreviewed entries).

Sub-pathway: dimethylallyl diphosphate from (2E)-4-hydroxy-3-methylbutenyl diphosphate
Step 1 of 1: 4-hydroxy-3-methylbut-2-enyl diphosphate reductase (EC 1.17.7.4). Genes: ispH (H4281_06610, A0A7W3VT91), ispH (H4281_17370, A0A7W3VXH4), ispH (H4281_35325, A0A7W3W459)
  dimethylallyl diphosphate + 2 oxidized [2Fe-2S]-[ferredoxin] + H2O = (2E)-4-hydroxy-3-methylbut-2-enyl diphosphate + 2 reduced [2Fe-2S]-[ferredoxin] + 2 H(+) [RHEA:24825]
  isopentenyl diphosphate + 2 oxidized [2Fe-2S]-[ferredoxin] + H2O = (2E)-4-hydroxy-3-methylbut-2-enyl diphosphate + 2 reduced [2Fe-2S]-[ferredoxin] + 2 H(+) [RHEA:24488]

Sub-pathway: dimethylallyl diphosphate from isopentenyl diphosphate
Step 1 of 1: isopentenyl-diphosphate Delta-isomerase (EC 5.3.3.2). Genes: idi (H4281_21325, A0A7W3VYW1)
  isopentenyl diphosphate = dimethylallyl diphosphate [RHEA:23284]

Pathway: dimethylallyl diphosphate biosynthesis (isoprenoid biosynthesis) in Amycolatopsis dendrobii.
